Organism: Schrenkiella parvula
Source: MapMan bin assignment (PLAZA 5.0)

Component GET3 (1):
Sp1g00390

Component GET1 (1):
Sp7g14990

GET4-GET5 scaffold subcomplex (2):
Sp2g26340, Sp6g09620

MapMan bin: Protein translocation > endoplasmic reticulum > GET post-translational insertion system
Identifier: 23.3.2
Parent bin: Protein translocation > endoplasmic reticulum
Child terms with annotated genes: Protein translocation > endoplasmic reticulum > GET post-translational insertion system > component GET3 (1); Protein translocation > endoplasmic reticulum > GET post-translational insertion system > component GET1 (1); Protein translocation > endoplasmic reticulum > GET post-translational insertion system > GET4-GET5 scaffold subcomplex (2)
